Organism: Terrihabitans soli. Proteins placed by automatic annotation (unreviewed entries).

Member: thymidylate synthase (EC 2.1.1.45). Genes: thyA (IZ6_21230, A0A6S6QXU6)
  dUMP + (6R)-5,10-methylene-5,6,7,8-tetrahydrofolate = 7,8-dihydrofolate + dTMP [RHEA:12104]

Pathway: dTTP biosynthesis (pyrimidine metabolism) in Terrihabitans soli.
